One subsystem of ecModel_batch_improved (Yeast-Species-GEMs, ec_Tetrapisispora_phaffii_GEM), a genome-scale metabolic model of Tetrapisispora phaffii: 27 reactions and 15 genes.

reaction | equation | compartment | EC | gene rule | PMID
homocitrate synthase | 2-oxoglutarate + acetyl-CoA + H2O → CoA + H+ + homocitrate | nucleus | 2.3.3.14 | G8C264_TETPH | -
homocitrate synthase | 2-oxoglutarate + acetyl-CoA + H2O → CoA + H+ + homocitrate | mitochondrion | 2.3.3.14 | G8C264_TETPH | -
2-methylcitrate dehydratase (No1) | homocitrate [mitochondrion] + 0.00011111 prot_G8BZZ4 [cytoplasm] → but-1-ene-1,2,4-tricarboxylic acid [mitochondrion] + H2O [mitochondrion] | several | - | G8BZZ4_TETPH | -
homoacontinate hydratase (arm) | but-1-ene-1,2,4-tricarboxylic acid + H2O → pmet_r_0542 | mitochondrion | - | G8BZK2_TETPH or G8BS05_TETPH or G8BZZ4_TETPH | -
homoacontinate hydratase (No1) | 0.00037037 prot_G8BZK2 [cytoplasm] + pmet_r_0542 [mitochondrion] → homoisocitrate [mitochondrion] | several | - | G8BZK2_TETPH | -
homoisocitrate dehydrogenase | homoisocitrate + NAD → 2-oxoadipic acid + CO2 + H+ + NADH | mitochondrion | 1.1.1.87 | G8BRW7_TETPH | -
homoacontinate hydratase (reversible) (arm) | homoisocitrate → pmet_r_0542_REV | mitochondrion | - | G8BZK2_TETPH or G8BS05_TETPH or G8BZZ4_TETPH | -
homoacontinate hydratase (reversible) (No1) | 1.382e-10 prot_G8BZK2 [cytoplasm] + pmet_r_0542_REV [mitochondrion] → but-1-ene-1,2,4-tricarboxylic acid [mitochondrion] + H2O [mitochondrion] | several | - | G8BZK2_TETPH | -
2-methylcitrate dehydratase (reversible) (No1) | but-1-ene-1,2,4-tricarboxylic acid [mitochondrion] + H2O [mitochondrion] + 0.00011111 prot_G8BZZ4 [cytoplasm] → homocitrate [mitochondrion] | several | - | G8BZZ4_TETPH | -
homoacontinate hydratase (reversible) (No2) | 1.382e-10 prot_G8BS05 [cytoplasm] + pmet_r_0542_REV [mitochondrion] → but-1-ene-1,2,4-tricarboxylic acid [mitochondrion] + H2O [mitochondrion] | several | - | G8BS05_TETPH | -
homoacontinate hydratase (reversible) (No3) | 0.00011111 prot_G8BZZ4 [cytoplasm] + pmet_r_0542_REV [mitochondrion] → but-1-ene-1,2,4-tricarboxylic acid [mitochondrion] + H2O [mitochondrion] | several | - | G8BZZ4_TETPH | -
homoacontinate hydratase (No2) | 0.00037037 prot_G8BS05 [cytoplasm] + pmet_r_0542 [mitochondrion] → homoisocitrate [mitochondrion] | several | - | G8BS05_TETPH | -
homoacontinate hydratase (No3) | 0.00011111 prot_G8BZZ4 [cytoplasm] + pmet_r_0542 [mitochondrion] → homoisocitrate [mitochondrion] | several | - | G8BZZ4_TETPH | -
aspartate kinase (No1) | ATP + L-aspartate + 1.2237e-06 prot_G8BRA0 → 4-phospho-L-aspartate + ADP | cytoplasm | - | G8BRA0_TETPH | -
aspartate-semialdehyde dehydrogenase | 4-phospho-L-aspartate + H+ + NADPH → L-aspartate 4-semialdehyde + NADP(+) + phosphate | cytoplasm | 1.2.1.11 | G8BMV3_TETPH | -
homoserine dehydrogenase (NADH) (No1) | H+ + L-aspartate 4-semialdehyde + NADH + 1.2302e-05 prot_G8BZP6 → L-homoserine + NAD | cytoplasm | - | G8BZP6_TETPH | -
homoserine dehydrogenase (NADP) (No1) | H+ + L-aspartate 4-semialdehyde + NADPH + 1.2302e-05 prot_G8BZP6 → L-homoserine + NADP(+) | cytoplasm | - | G8BZP6_TETPH | -
2-aminoadipate transaminase | 2-oxoadipic acid + L-glutamate → 2-oxoglutarate + L-2-aminoadipate | cytoplasm | 2.6.1.39, 2.6.1.57, 2.6.1.7 | G8BN12_TETPH or G8BT02_TETPH or G8C1T4_TETPH | -
phenylalanine transaminase | 2-oxoglutarate + L-phenylalanine → keto-phenylpyruvate + L-glutamate | cytoplasm | 2.6.1.39, 2.6.1.57 | G8BT02_TETPH | -
phenylalanine transaminase (reversible) | keto-phenylpyruvate + L-glutamate → 2-oxoglutarate + L-phenylalanine | cytoplasm | 2.6.1.39, 2.6.1.57 | G8BT02_TETPH | -
tryptophan transaminase | 2-oxoglutarate + L-tryptophan → indole-3-pyruvate + L-glutamate | cytoplasm | 2.6.1.39, 2.6.1.57 | G8BT02_TETPH | -
saccharopine dehydrogenase (NADP, L-glutamate forming) | H+ + L-allysine + L-glutamate + NADPH → H2O + L-saccharopine + NADP(+) | cytoplasm | 1.5.1.10 | G8C0S1_TETPH | -
saccharopine dehydrogenase (NAD, L-lysine forming) (No1) | H2O + L-saccharopine + NAD + 1.4775e-05 prot_G8C1D9 → 2-oxoglutarate + H+ + L-lysine + NADH | cytoplasm | - | G8C1D9_TETPH | -
2-aminoadipate transaminase (reversible) | 2-oxoglutarate + L-2-aminoadipate → 2-oxoadipic acid + L-glutamate | cytoplasm | 2.6.1.39, 2.6.1.57, 2.6.1.7 | G8BN12_TETPH or G8BT02_TETPH or G8C1T4_TETPH | -
tyrosine transaminase | 3-(4-hydroxyphenyl)pyruvate + L-glutamate → 2-oxoglutarate + L-tyrosine | cytoplasm | 2.6.1.39, 2.6.1.57 | G8BT02_TETPH | -
tyrosine transaminase (reversible) | 2-oxoglutarate + L-tyrosine → 3-(4-hydroxyphenyl)pyruvate + L-glutamate | cytoplasm | 2.6.1.39, 2.6.1.57 | G8BT02_TETPH | -
L-aminoadipate-semialdehyde dehydrogenase (NADPH) | ATP + H+ + L-2-aminoadipate + NADPH → AMP + diphosphate + L-allysine + NADP(+) | cytoplasm | 1.2.1.31, 1.2.1.95, 2.7.8.7 | G8BNF0_TETPH and G8BQJ5_TETPH | -

Subsystem: Lysine biosynthesis